EMBL GEMs actinobacterium LLX17: Transport
Organism: actinobacterium LLX17
51 reactions and 43 genes.
The model file names no subsystems; reactions are grouped by the subsystem or pathway that their identifiers have in BiGG, VMH, KEGG or MetaCyc, so a group may be only a fragment of its pathway.

1. L arabinitol transport via passive diffusion (ABTt_1)
   L Arabinitol [extracellular space] <=> L Arabinitol [cytosol]

2. N-Acetyl-D-glucosamine transport via PEP:Pyr PTS (ACGApts)
   Phosphoenolpyruvate [cytosol] + N-Acetyl-D-glucosamine [extracellular space] => N-Acetyl-D-glucosamine 6-phosphate [cytosol] + Pyruvate [cytosol]

3. ACYSBMNt
   Acetyl-cystine-bimane [cytosol] <=> Acetyl-cystine-bimane [extracellular space]

4. L-arabinose transport via proton symport (ARBt2r)
   L-Arabinose [extracellular space] + H+ [extracellular space] <=> L-Arabinose [cytosol] + H+ [cytosol]
   Genes: WP_023647169.1 or WP_027588531.1

5. L asparagine reversible transport via proton symport (ASNt2r)
   L-Asparagine [extracellular space] + H+ [extracellular space] <=> L-Asparagine [cytosol] + H+ [cytosol]

6. BMNt
   Bimane [cytosol] <=> Bimane [extracellular space]

7. Cadmium transport out via ABC system (CD2abc1), EC 3.6.3.46
   ATP [cytosol] + Cadmium [cytosol] + H2O [cytosol] => ADP [cytosol] + H+ [cytosol] + Phosphate [cytosol] + Cadmium [extracellular space]
   Genes: WP_038274255.1

8. Chloride transport via proton antiport (2:1) (periplasm) (CLt3r_2)
   H+ [cytosol] + 2 Chloride [extracellular space] <=> 2 Chloride [cytosol] + H+ [extracellular space]

9. Cobalt (Co+2) transport via diffusion (extracellular to cytoplasm) (COBALTt5)
   Co2+ [cytosol] <=> Co2+ [extracellular space]
   Genes: WP_023646132.1

10. Cytosine transport in via proton symport (CSNt2)
   Cytosine [extracellular space] + H+ [extracellular space] => Cytosine [cytosol] + H+ [cytosol]

11. Iron (II) transport via ABC system (FE2abc)
   ATP [cytosol] + H2O [cytosol] + Fe2+ [extracellular space] => ADP [cytosol] + Fe2+ [cytosol] + H+ [cytosol] + Phosphate [cytosol]
   Genes: WP_023646622.1 or WP_081692686.1 or WP_081692707.1

12. Iron (III) transport via ABC system (FE3abc), EC 3.6.3.30
   ATP [cytosol] + H2O [cytosol] + Fe3+ [extracellular space] => ADP [cytosol] + Fe3+ [cytosol] + H+ [cytosol] + Phosphate [cytosol]
   Genes: WP_023646622.1

13. Folate transport via proton simport (FOLt)
   H+ [extracellular space] + Folate [extracellular space] <=> H+ [cytosol] + Folate [cytosol]

14. Formate transport in via proton symport (FORt2)
   Formate [extracellular space] + H+ [extracellular space] => Formate [cytosol] + H+ [cytosol]
   Genes: WP_023647787.1

15. D galactose transport in via proton symport (GALt2)
   D-Galactose [extracellular space] + H+ [extracellular space] => D-Galactose [cytosol] + H+ [cytosol]
   Genes: WP_023647169.1

16. D-glucose transport via ABC system (GLCabc), EC 3.6.3.17
   ATP [cytosol] + H2O [cytosol] + D-Glucose [extracellular space] => ADP [cytosol] + D-Glucose [cytosol] + H+ [cytosol] + Phosphate [cytosol]
   Genes: WP_023645409.1 and WP_023645411.1 and WP_027588571.1

17. D-gluconate transport via proton symport, reversible (GLCNt2r)
   D-Gluconate [extracellular space] + H+ [extracellular space] <=> D-Gluconate [cytosol] + H+ [cytosol]
   Genes: WP_023647311.1

18. D-glucuronate transport via proton symport, reversible (GLCURt2r)
   D-Glucuronate [extracellular space] + H+ [extracellular space] <=> D-Glucuronate [cytosol] + H+ [cytosol]

19. Glycine betaine transport via proton symport, reversible (GLYBt2r)
   Glycine betaine [extracellular space] + H+ [extracellular space] <=> Glycine betaine [cytosol] + H+ [cytosol]
   Genes: WP_023646507.1

20. Glycerol-3-phosphate : phosphate antiporter (GLYC3Pt6)
   Phosphate [cytosol] + Glycerol 3-phosphate [extracellular space] => Glycerol 3-phosphate [cytosol] + Phosphate [extracellular space]

21. Glycogen transport in (GLYCOGENt)
   Glycogen [extracellular space] => Glycogen [cytosol]

22. Hexadecanoate transport via proton symport (HDCAt2pp)
   H+ [periplasm] + Hexadecanoate (n-C16:0) [periplasm] => H+ [cytosol] + Hexadecanoate (n-C16:0) [cytosol]
   Genes: WP_023647727.1

23. L histidine reversible transport via proton symport (HISt2r)
   H+ [extracellular space] + L-Histidine [extracellular space] <=> H+ [cytosol] + L-Histidine [cytosol]
   Genes: WP_023646217.1

24. Ydroxyphenylacetate transport in via proton symporter (HPACt2r)
   H+ [extracellular space] + 4-Hydroxyphenylacetate [extracellular space] <=> H+ [cytosol] + 4-Hydroxyphenylacetate [cytosol]

25. L-leucine transport in via sodium symport (LEUt4rpp)
   L-Leucine [periplasm] + Sodium [periplasm] <=> L-Leucine [cytosol] + Sodium [cytosol]

26. Maltose transport via ABC system (MALTabc), EC 3.6.3.19
   ATP [cytosol] + H2O [cytosol] + Maltose [extracellular space] => ADP [cytosol] + H+ [cytosol] + Maltose [cytosol] + Phosphate [cytosol]
   Genes: WP_023645409.1 and WP_023645411.1 and WP_027588571.1

27. MALTHPabc
   ATP [cytosol] + H2O [cytosol] + Maltoheptaose [extracellular space] => ADP [cytosol] + H+ [cytosol] + Maltoheptaose [cytosol] + Phosphate [cytosol]
   Genes: WP_023645409.1 and WP_023645411.1 and WP_027588571.1

28. L-methionine transport via ABC system (METabc)
   ATP [cytosol] + H2O [cytosol] + L-Methionine [extracellular space] => ADP [cytosol] + H+ [cytosol] + L-Methionine [cytosol] + Phosphate [cytosol]
   Genes: WP_023645184.1 and WP_023645186.1 and WP_027588537.1

29. Magnesium transport in/out via permease (no H+) (MGt5)
   Magnesium [extracellular space] => Magnesium [cytosol]
   Genes: WP_023646132.1 or WP_081692719.1

30. Manganese transport via ABC system (MNabc), EC 3.6.3.35
   ATP [cytosol] + H2O [cytosol] + Mn2+ [extracellular space] => ADP [cytosol] + H+ [cytosol] + Mn2+ [cytosol] + Phosphate [cytosol]
   Genes: WP_029015305.1 and WP_038273561.1

31. Manganese transport in via proton symport (MNt2)
   H+ [extracellular space] + Mn2+ [extracellular space] => H+ [cytosol] + Mn2+ [cytosol]
   Genes: WP_023647188.1

32. Nitrite transport in via proton symport, reversible (NO2t2r)
   H+ [extracellular space] + Nitrite [extracellular space] <=> H+ [cytosol] + Nitrite [cytosol]

33. O-antigen unit (O5) translocase (OAO5t3pp)
   H+ [periplasm] + Undecaprenyl diphosphate galactose-rhamnose-mannose-abequose-acetyl [cytosol] => H+ [cytosol] + Undecaprenyl diphosphate galactose-rhamnose-mannose-abequose-acetyl [periplasm]

34. O-antigen unit (O5) translocase (OAO5t3ex)
   Undecaprenyl diphosphate galactose-rhamnose-mannose-abequose-acetyl [periplasm] => Undecaprenyl diphosphate galactose-rhamnose-mannose-abequose-acetyl [extracellular space]

35. Pdima translocase (PDIMAT)
   Phthiocerol dimycocerosate A (Mtb) [cytosol] => Phthiocerol dimycocerosate A (Mtb) [extracellular space]

36. Phosphate transport via ABC system (PIabc), EC 3.6.3.27
   ATP [cytosol] + H2O [cytosol] + Phosphate [extracellular space] => ADP [cytosol] + H+ [cytosol] + 2 Phosphate [cytosol]
   Genes: WP_023647113.1

37. D-ribose transport via ABC system (RIBabc), EC 3.6.3.17
   ATP [cytosol] + H2O [cytosol] + D-Ribose [extracellular space] => ADP [cytosol] + H+ [cytosol] + Phosphate [cytosol] + D-Ribose [cytosol]
   Genes: (WP_023644993.1 and WP_081692470.1 and WP_081692618.1) or (WP_023645409.1 and WP_023645411.1 and WP_027588571.1)

38. L-serine transport via ABC system (periplasm) (SERabcpp)
   ATP [cytosol] + H2O [cytosol] + L-Serine [periplasm] => ADP [cytosol] + H+ [cytosol] + Phosphate [cytosol] + L-Serine [cytosol]
   Genes: WP_023646243.1 and WP_023646244.1 and WP_023646245.1 and WP_081692559.1 and WP_081692706.1

39. Sulfate transport in via proton symport (SO4t2)
   H+ [extracellular space] + Sulfate [extracellular space] => H+ [cytosol] + Sulfate [cytosol]
   Genes: WP_051339111.1

40. Sulfur diffusion (St)
   Sulfur [extracellular space] <=> Sulfur [cytosol]
   Genes: none (spontaneous)

41. Sulfate transport via ABC system (SULabc), EC 3.6.3.25
   ATP [cytosol] + H2O [cytosol] + Sulfate [extracellular space] => ADP [cytosol] + H+ [cytosol] + Phosphate [cytosol] + Sulfate [cytosol]
   Genes: WP_023646901.1 and WP_023646902.1 and WP_023646903.1 and WP_081692603.1

42. Taurine transport via ABC system (TAURabc), EC 3.6.3.36
   ATP [cytosol] + H2O [cytosol] + Taurine [extracellular space] => ADP [cytosol] + H+ [cytosol] + Phosphate [cytosol] + Taurine [cytosol]

43. L threonine reversible transport via proton symport (THRt2r)
   H+ [extracellular space] + L-Threonine [extracellular space] <=> H+ [cytosol] + L-Threonine [cytosol]
   Genes: WP_023647307.1

44. Trehalose  transport via ABC system (TREabc)
   ATP [cytosol] + H2O [cytosol] + Trehalose [extracellular space] => ADP [cytosol] + H+ [cytosol] + Phosphate [cytosol] + Trehalose [cytosol]
   Genes: WP_023645409.1 and WP_023645411.1 and WP_027588571.1

45. Thiosulfate transport via ABC system (TSULabc), EC 3.6.3.25
   ATP [cytosol] + H2O [cytosol] + Thiosulfate [extracellular space] => ADP [cytosol] + H+ [cytosol] + Phosphate [cytosol] + Thiosulfate [cytosol]
   Genes: WP_023646901.1 and WP_023646902.1 and WP_023646903.1 and WP_081692603.1

46. Cadminum transport out via antiport (CD2t4)
   Cadmium [cytosol] + H+ [extracellular space] + Potassium [extracellular space] => H+ [cytosol] + Potassium [cytosol] + Cadmium [extracellular space]
   Genes: WP_023647126.1

47. NAKtr
   Potassium [cytosol] + Sodium [extracellular space] => Sodium [cytosol] + Potassium [extracellular space]
   Genes: WP_023645670.1

48. Zinc transport out via antiport (ZN2t4)
   Zinc [cytosol] + H+ [extracellular space] + Potassium [extracellular space] => H+ [cytosol] + Potassium [cytosol] + Zinc [extracellular space]
   Genes: WP_023647126.1

49. Zinc transport via ABC system (ZNabc), EC 3.6.3.5
   ATP [cytosol] + H2O [cytosol] + Zinc [extracellular space] => ADP [cytosol] + H+ [cytosol] + Phosphate [cytosol] + Zinc [cytosol]
   Genes: (WP_029015305.1 and WP_038273561.1) or (WP_023646169.1 and WP_023646431.1 and WP_038273561.1)

50. Copper transport via ABC system (Cuabc), EC 3.6.3.4
   ATP [cytosol] + H2O [cytosol] + Cu2+ [extracellular space] => ADP [cytosol] + Cu2+ [cytosol] + H+ [cytosol] + Phosphate [cytosol]
   Genes: WP_023647151.1

51. Copper export via ATPase (Cut1), EC 3.6.3.4
   ATP [cytosol] + Cu2+ [cytosol] + H2O [cytosol] => ADP [cytosol] + H+ [cytosol] + Phosphate [cytosol] + Cu2+ [extracellular space]
   Genes: WP_023646052.1 or WP_023647151.1